UMP biosynthesis via salvage pathway in Tilletiopsis washingtonensis

Class: Pyrimidine metabolism. Proteins placed by automatic annotation (unreviewed entries).

Sub-pathway: UMP from uridine
Step 1 of 1: uridine/cytidine kinase (EC 2.7.1.48). Genes: FA09DRAFT_327604 (A0A316ZKQ3)
  cytidine + ATP = CMP + ADP + H(+) [RHEA:24674]
  uridine + ATP = UMP + ADP + H(+) [RHEA:16825]
